# Selenocompound metabolism - Streptomyces violascens
KEGG pathway svio00450
Organism: Streptomyces violascens (Prokaryotes > Bacteria > Actinomycetota > Streptomyces)
Genes are placed on KEGG's reference pathway by orthology. The organism may not use every step.
Class: Metabolism > Metabolism of other amino acids

[Reactions]
- L-Selenocysteine => L-Alanine + Hydrogen selenide. L-Selenocysteine + Reduced acceptor <=> Hydrogen selenide + L-Alanine + Acceptor (R03599, EC 4.4.1.16). Catalysed by cysteine desulfurase / selenocysteine lyase: HWN34_24950.
- Hydrogen selenide => Selenophosphoric acid. ATP + Hydrogen selenide + H2O <=> AMP + Selenophosphoric acid + Orthophosphate (R03595, EC 2.7.9.3). Catalysed by selenide, water dikinase: selD (HWN34_20990).
- L-Seryl-tRNA(Sec) + Selenophosphoric acid => L-Selenocysteinyl-tRNA(Sec). L-Seryl-tRNA(Sec) + Selenophosphoric acid <=> L-Selenocysteinyl-tRNA(Sec) + Orthophosphate (R08219, EC 2.9.1.1). Catalysed by L-seryl-tRNA(Ser) seleniumtransferase: HWN34_21000.
- Selenate => Adenylyl selenate. ATP + Selenate <=> Diphosphate + Adenylyl selenate (R04929, EC 2.7.7.4). Catalysed by sulfate adenylyltransferase subunit 1: HWN34_04275; sulfate adenylyltransferase subunit 2: cysD (HWN34_04270).
- Se-Methyl-L-selenocysteine => Methaneselenol. Se-Methyl-L-selenocysteine + H2O <=> Pyruvate + Ammonia + Methaneselenol (R09366, EC 4.4.1.1). Catalysed by cystathionine gamma-lyase: HWN34_15175.
- L-Selenocysteine => L-Selenocystathionine. O-Phosphorylhomoserine + L-Selenocysteine <=> L-Selenocystathionine + Orthophosphate (R04944, EC 2.5.1.48). Catalysed by cystathionine gamma-synthase: HWN34_20400.
- L-Selenocystathionine => Selenohomocysteine. L-Selenocystathionine + H2O <=> Selenohomocysteine + Ammonia + Pyruvate (R04941, EC 4.4.1.13). Catalysed by cysteine-S-conjugate beta-lyase: HWN34_16355.
- Selenohomocysteine => L-Selenomethionine. Selenohomocysteine + 5-Methyltetrahydropteroyltri-L-glutamate <=> L-Selenomethionine + Tetrahydropteroyltri-L-glutamate (R09365, EC 2.1.1.13, 2.1.1.14). Catalysed by 5-methyltetrahydrofolate--homocysteine methyltransferase: metH (HWN34_26120); 5-methyltetrahydropteroyltriglutamate--homocysteine methyltransferase: metE (HWN34_05090).
- L-Selenomethionine => Methaneselenol. L-Selenomethionine + H2O <=> Methaneselenol + Ammonia + 2-Oxobutanoate (R04770, EC 4.4.1.1, 4.4.1.11). Catalysed by cystathionine gamma-lyase: HWN34_15175; methionine-gamma-lyase: HWN34_27950.
- L-Selenomethionine => Selenomethionyl-tRNA(Met). ATP + L-Selenomethionine + tRNA(Met) <=> AMP + Diphosphate + Selenomethionyl-tRNA(Met) (R04773, EC 6.1.1.10). Catalysed by methionyl-tRNA synthetase: HWN34_13200, HWN34_15915.
- L-Selenocysteine => L-Selenocystathionine. O-Succinyl-L-homoserine + L-Selenocysteine <=> L-Selenocystathionine + Succinate (R04946, EC 2.5.1.48). Catalysed by cystathionine gamma-synthase: HWN34_20400.
- Selenite => Hydrogen selenide. Hydrogen selenide + 3 NADP+ + 3 H2O <=> Selenite + 3 NADPH + 5 H+ (R03596, EC 1.8.1.9). Catalysed by thioredoxin reductase (NADPH): trxB (HWN34_15335).
- Methylselenic acid => Methaneselenol. 2 NADPH + 2 H+ + Methylselenic acid <=> 2 NADP+ + 2 H2O + Methaneselenol (R09372, EC 1.8.1.9). Catalysed by thioredoxin reductase (NADPH): trxB.

[Compounds on the reference map, across all species]
Protein; L-Alanine; Hydrogen selenide; Dimethyl selenide; Selenophosphoric acid; L-Selenomethionine; Selenomethionyl-tRNA(Met); Selenite; Adenylyl selenate; L-Selenocysteine; Se-Methyl-L-selenocysteine; Se-Methylselenomethionine; gamma-Glutamyl-Se-methylselenocysteine; Selenate; Selenohomocysteine; L-Selenocystathionine; Methaneselenol; L-Seryl-tRNA(Sec); L-Selenocysteinyl-tRNA(Sec); O-Phosphoseryl-tRNA(Sec); Selenodiglutathione; Glutathioselenol; Trimethylselenonium; 1-Methylseleno-N-acetyl-D-galactosamine; Methylselenic acid; Methylselenopyruvate; Methylselenocysteine Se-oxide
